A KEGG organism pathway
Organism: Halomonas qaidamensis (Prokaryotes > Bacteria > other Gammaproteobacteria > Halomonas)
Genes are placed on KEGG's reference pathway by orthology. The organism may not use every step.

## Reaction sequence 1
Step 1: Pyruvate + Thiamin diphosphate => 2-(alpha-Hydroxyethyl)thiamine diphosphate. Pyruvate + Thiamin diphosphate <=> 2-(alpha-Hydroxyethyl)thiamine diphosphate + CO2 (R00014, EC 1.2.4.1). Catalysed by pyruvate dehydrogenase E1 component: aceE (K1Y77_06445), aceE (K1Y77_13615).
Step 2: 2-(alpha-Hydroxyethyl)thiamine diphosphate + Enzyme N6-(lipoyl)lysine <=> [Dihydrolipoyllysine-residue acetyltransferase] S-acetyldihydrolipoyllysine + Thiamin diphosphate (R03270, EC 1.2.4.1). Catalysed by pyruvate dehydrogenase E1 component: aceE.
Step 3: [Dihydrolipoyllysine-residue acetyltransferase] S-acetyldihydrolipoyllysine => Acetyl-CoA + Enzyme N6-(dihydrolipoyl)lysine. Acetyl-CoA + Enzyme N6-(dihydrolipoyl)lysine <=> CoA + [Dihydrolipoyllysine-residue acetyltransferase] S-acetyldihydrolipoyllysine (R02569, EC 2.3.1.12). Catalysed by pyruvate dehydrogenase E2 component (dihydrolipoyllysine-residue acetyltransferase): aceF (K1Y77_06440), aceF (K1Y77_13610).
Alternative to steps 1-3: Pyruvate => Acetyl-CoA. Pyruvate + CoA + NAD+ <=> Acetyl-CoA + CO2 + NADH + H+ (R00209, EC 1.2.1.104). Catalysed by pyruvate dehydrogenase E1 component: aceE; dihydrolipoyl dehydrogenase: lpdA (K1Y77_04825), K1Y77_15060; pyruvate dehydrogenase E2 component (dihydrolipoyllysine-residue acetyltransferase): aceF.
Step 4: Enzyme N6-(dihydrolipoyl)lysine <=> Enzyme N6-(lipoyl)lysine. Enzyme N6-(dihydrolipoyl)lysine + NAD+ <=> Enzyme N6-(lipoyl)lysine + NADH + H+ (R07618, EC 1.8.1.4). Catalysed by dihydrolipoyl dehydrogenase: lpdA, K1Y77_15060.

## Reaction sequence 2
Step 1: Octanoyl-[acp] => [Lipoyl-carrier protein E2]-N6-octanoyl-L-lysine. Octanoyl-[acp] + Lipoyl-carrier protein E2 <=> [Lipoyl-carrier protein E2]-N6-octanoyl-L-lysine + Acyl-carrier protein (R12427, EC 2.3.1.181). Catalysed by lipoyl(octanoyl) transferase: lipB (K1Y77_07030).
Step 2: [Lipoyl-carrier protein E2]-N6-octanoyl-L-lysine => Enzyme N6-(dihydrolipoyl)lysine. [Lipoyl-carrier protein E2]-N6-octanoyl-L-lysine + [Fe-S] cluster scaffold protein carrying a [4Fe-4S]2+ cluster + 2 S-Adenosyl-L-methionine + 2 Reduced [2Fe-2S] ferredoxin + 8 H+ <=> Enzyme N6-(dihydrolipoyl)lysine + [Fe-S] cluster scaffold protein + 2 Hydrogen sulfide + 4 Fe2+ + 2 L-Methionine + 2 5'-Deoxyadenosine + 2 Oxidized [2Fe-2S] ferredoxin (R12423, EC 2.8.1.8). Catalysed by lipoyl synthase: lipA (K1Y77_07035).
Step 3: From the substrate of step 1: Octanoyl-[acp] => [Glycine cleavage system H]-N6-octanoyl-L-lysine. Octanoyl-[acp] + Glycine cleavage system H <=> [Glycine cleavage system H]-N6-octanoyl-L-lysine + Acyl-carrier protein (R12428, EC 2.3.1.181). Catalysed by lipoyl(octanoyl) transferase: lipB.
Step 4: [Glycine cleavage system H]-N6-octanoyl-L-lysine => Dihydrolipoylprotein. [Glycine cleavage system H]-N6-octanoyl-L-lysine + [Fe-S] cluster scaffold protein carrying a [4Fe-4S]2+ cluster + 2 S-Adenosyl-L-methionine + 2 Reduced [2Fe-2S] ferredoxin + 8 H+ <=> Dihydrolipoylprotein + [Fe-S] cluster scaffold protein + 2 Hydrogen sulfide + 4 Fe2+ + 2 L-Methionine + 2 5'-Deoxyadenosine + 2 Oxidized [2Fe-2S] ferredoxin (R12424, EC 2.8.1.8). Catalysed by lipoyl synthase: lipA.

## Reaction sequence 3
Step 1: Glycine + Lipoylprotein <=> [Protein]-S8-aminomethyldihydrolipoyllysine + CO2 (R03425, EC 1.4.4.2). Catalysed by glycine cleavage system P protein (glycine dehydrogenase): gcvP (K1Y77_08770).
Step 2: [Protein]-S8-aminomethyldihydrolipoyllysine + Tetrahydrofolate <=> Dihydrolipoylprotein + 5,10-Methylenetetrahydrofolate + Ammonia (R04125, EC 2.1.2.10). Catalysed by glycine cleavage system T protein (aminomethyltransferase): gcvT (K1Y77_08755).
Step 3: Dihydrolipoylprotein <=> Lipoylprotein. Dihydrolipoylprotein + NAD+ <=> Lipoylprotein + NADH + H+ (R03815, EC 1.8.1.4). Catalysed by dihydrolipoyl dehydrogenase: lpdA, K1Y77_15060.
Step 4: From the substrate of step 2: Glycine + Tetrahydrofolate => Ammonia + 5,10-Methylenetetrahydrofolate. Glycine + Tetrahydrofolate + NAD+ <=> 5,10-Methylenetetrahydrofolate + Ammonia + CO2 + NADH + H+ (R01221, EC 1.4.1.27). Catalysed by glycine cleavage system P protein (glycine dehydrogenase): gcvP; dihydrolipoyl dehydrogenase: lpdA, K1Y77_15060; glycine cleavage system T protein (aminomethyltransferase): gcvT; glycine cleavage system H protein: gcvH (K1Y77_08765).

## Further reactions
Links Enzyme N6-(dihydrolipoyl)lysine + 2-Methylpropanoyl-CoA and [Dihydrolipoyllysine-residue (2-methylpropanoyl)transferase] S-(2-methylpropanoyl)dihydrolipoyllysine. 2-Methylpropanoyl-CoA + Enzyme N6-(dihydrolipoyl)lysine <=> CoA + [Dihydrolipoyllysine-residue (2-methylpropanoyl)transferase] S-(2-methylpropanoyl)dihydrolipoyllysine (R02662, EC 2.3.1.168). Catalysed by 2-oxoisovalerate dehydrogenase E2 component (dihydrolipoyl transacylase): K1Y77_07880.
Links Enzyme N6-(dihydrolipoyl)lysine + (S)-2-Methylbutanoyl-CoA and [Dihydrolipoyllysine-residue (2-methylpropanoyl)transferase] S-(2-methylbutanoyl)dihydrolipoyllysine. (S)-2-Methylbutanoyl-CoA + Enzyme N6-(dihydrolipoyl)lysine <=> CoA + [Dihydrolipoyllysine-residue (2-methylpropanoyl)transferase] S-(2-methylbutanoyl)dihydrolipoyllysine (R03174, EC 2.3.1.168). Catalysed by 2-oxoisovalerate dehydrogenase E2 component (dihydrolipoyl transacylase): K1Y77_07880.
Links Enzyme N6-(dihydrolipoyl)lysine + 3-Methylbutanoyl-CoA and [Dihydrolipoyllysine-residue (2-methylpropanoyl)transferase] S-(3-methylbutanoyl)dihydrolipoyllysine. 3-Methylbutanoyl-CoA + Enzyme N6-(dihydrolipoyl)lysine <=> CoA + [Dihydrolipoyllysine-residue (2-methylpropanoyl)transferase] S-(3-methylbutanoyl)dihydrolipoyllysine (R04097, EC 2.3.1.168). Catalysed by 2-oxoisovalerate dehydrogenase E2 component (dihydrolipoyl transacylase): K1Y77_07880.
2-Oxoglutarate + Thiamin diphosphate => 3-Carboxy-1-hydroxypropyl-ThPP. 2-Oxoglutarate + Thiamin diphosphate <=> 3-Carboxy-1-hydroxypropyl-ThPP + CO2 (R00621, EC 1.2.4.2). Catalysed by 2-oxoglutarate dehydrogenase E1 component: K1Y77_04815.
3-Carboxy-1-hydroxypropyl-ThPP + Enzyme N6-(lipoyl)lysine <=> [Dihydrolipoyllysine-residue succinyltransferase] S-succinyldihydrolipoyllysine + Thiamin diphosphate (R03316, EC 1.2.4.2). Catalysed by 2-oxoglutarate dehydrogenase E1 component: K1Y77_04815.
Links Thiamin diphosphate + 3-Methyl-2-oxobutanoic acid and 2-Methyl-1-hydroxypropyl-ThPP. 3-Methyl-2-oxobutanoic acid + Thiamin diphosphate <=> 2-Methyl-1-hydroxypropyl-ThPP + CO2 (R07599, EC 1.2.4.4). Catalysed by 2-oxoisovalerate dehydrogenase E1 component subunit alpha: K1Y77_07870; 2-oxoisovalerate dehydrogenase E1 component subunit beta: K1Y77_07875.
Links 2-Methyl-1-hydroxypropyl-ThPP + Enzyme N6-(lipoyl)lysine and Thiamin diphosphate + [Dihydrolipoyllysine-residue (2-methylpropanoyl)transferase] S-(2-methylpropanoyl)dihydrolipoyllysine. 2-Methyl-1-hydroxypropyl-ThPP + Enzyme N6-(lipoyl)lysine <=> [Dihydrolipoyllysine-residue (2-methylpropanoyl)transferase] S-(2-methylpropanoyl)dihydrolipoyllysine + Thiamin diphosphate (R07600, EC 1.2.4.4). Catalysed by 2-oxoisovalerate dehydrogenase E1 component subunit alpha: K1Y77_07870; 2-oxoisovalerate dehydrogenase E1 component subunit beta: K1Y77_07875.
Links Thiamin diphosphate + 4-Methyl-2-oxopentanoate and 3-Methyl-1-hydroxybutyl-ThPP. 4-Methyl-2-oxopentanoate + Thiamin diphosphate <=> 3-Methyl-1-hydroxybutyl-ThPP + CO2 (R07601, EC 1.2.4.4). Catalysed by 2-oxoisovalerate dehydrogenase E1 component subunit alpha: K1Y77_07870; 2-oxoisovalerate dehydrogenase E1 component subunit beta: K1Y77_07875.
Links 3-Methyl-1-hydroxybutyl-ThPP + Enzyme N6-(lipoyl)lysine and Thiamin diphosphate + [Dihydrolipoyllysine-residue (2-methylpropanoyl)transferase] S-(3-methylbutanoyl)dihydrolipoyllysine. 3-Methyl-1-hydroxybutyl-ThPP + Enzyme N6-(lipoyl)lysine <=> [Dihydrolipoyllysine-residue (2-methylpropanoyl)transferase] S-(3-methylbutanoyl)dihydrolipoyllysine + Thiamin diphosphate (R07602, EC 1.2.4.4). Catalysed by 2-oxoisovalerate dehydrogenase E1 component subunit alpha: K1Y77_07870; 2-oxoisovalerate dehydrogenase E1 component subunit beta: K1Y77_07875.
Links Thiamin diphosphate + (S)-3-Methyl-2-oxopentanoic acid and 2-Methyl-1-hydroxybutyl-ThPP. (S)-3-Methyl-2-oxopentanoic acid + Thiamin diphosphate <=> 2-Methyl-1-hydroxybutyl-ThPP + CO2 (R07603, EC 1.2.4.4). Catalysed by 2-oxoisovalerate dehydrogenase E1 component subunit alpha: K1Y77_07870; 2-oxoisovalerate dehydrogenase E1 component subunit beta: K1Y77_07875.
Links 2-Methyl-1-hydroxybutyl-ThPP + Enzyme N6-(lipoyl)lysine and Thiamin diphosphate + [Dihydrolipoyllysine-residue (2-methylpropanoyl)transferase] S-(2-methylbutanoyl)dihydrolipoyllysine. 2-Methyl-1-hydroxybutyl-ThPP + Enzyme N6-(lipoyl)lysine <=> [Dihydrolipoyllysine-residue (2-methylpropanoyl)transferase] S-(2-methylbutanoyl)dihydrolipoyllysine + Thiamin diphosphate (R07604, EC 1.2.4.4). Catalysed by 2-oxoisovalerate dehydrogenase E1 component subunit alpha: K1Y77_07870; 2-oxoisovalerate dehydrogenase E1 component subunit beta: K1Y77_07875.
[Dihydrolipoyllysine-residue succinyltransferase] S-glutaryldihydrolipoyllysine => Enzyme N6-(dihydrolipoyl)lysine + Glutaryl-CoA. Glutaryl-CoA + Enzyme N6-(dihydrolipoyl)lysine <=> CoA + [Dihydrolipoyllysine-residue succinyltransferase] S-glutaryldihydrolipoyllysine (R02571, EC 2.3.1.61). Catalysed by 2-oxoglutarate dehydrogenase E2 component (dihydrolipoamide succinyltransferase): odhB (K1Y77_04820).
[Dihydrolipoyllysine-residue succinyltransferase] S-succinyldihydrolipoyllysine => Succinyl-CoA + Enzyme N6-(dihydrolipoyl)lysine. Succinyl-CoA + Enzyme N6-(dihydrolipoyl)lysine <=> CoA + [Dihydrolipoyllysine-residue succinyltransferase] S-succinyldihydrolipoyllysine (R02570, EC 2.3.1.61). Catalysed by 2-oxoglutarate dehydrogenase E2 component (dihydrolipoamide succinyltransferase): odhB.

The pathway described above: Lipoic acid metabolism - Halomonas qaidamensis
KEGG pathway hqd00785
Class: Metabolism > Metabolism of cofactors and vitamins

## Modules complete in this genome
Glycine cleavage system (M00621)
Pyruvate oxidation, pyruvate => acetyl-CoA (M00307)
Lipoic acid biosynthesis, plants and bacteria, octanoyl-ACP => dihydrolipoyl-E2/H (M00881)
